Tetrahydrofolate interconversion in Actinoplanes regularis

Class: One-carbon metabolism. Proteins placed by automatic annotation (unreviewed entries).

Member: glycine hydroxymethyltransferase (EC 2.1.2.1). Genes: glyA (SAMN06264365_101651, A0A238V4I8), glyA (SAMN06264365_1036, A0A238X2E9)
  (6R)-5,10-methylene-5,6,7,8-tetrahydrofolate + glycine + H2O = (6S)-5,6,7,8-tetrahydrofolate + L-serine [RHEA:15481]
Member: methylenetetrahydrofolate reductase (NADH) (EC 1.5.1.54); methylenetetrahydrofolate reductase [NAD(P)H] (EC 1.5.1.20). Genes: SAMN06264365_102562 (A0A238WHW8)
  (6S)-5-methyl-5,6,7,8-tetrahydrofolate + NAD(+) = (6R)-5,10-methylene-5,6,7,8-tetrahydrofolate + NADH + H(+) [RHEA:19821]
Member: methenyltetrahydrofolate cyclohydrolase (EC 3.5.4.9); methylenetetrahydrofolate dehydrogenase (NADP(+)) (EC 1.5.1.5). Genes: folD (SAMN06264365_101309, A0A238UXJ4)
  (6R)-5,10-methenyltetrahydrofolate + H2O = (6R)-10-formyltetrahydrofolate + H(+) [RHEA:23700]
  (6R)-5,10-methylene-5,6,7,8-tetrahydrofolate + NADP(+) = (6R)-5,10-methenyltetrahydrofolate + NADPH [RHEA:22812]
